Glyoxylate cycle in Mycobacterium gordonae

Class: Carbohydrate metabolism. Proteins placed by automatic annotation (unreviewed entries).

Sub-pathway: (S)-malate from isocitrate
Step 2 of 2: malate synthase (EC 2.3.3.9). Genes: glcB (AWC08_10390, A0A1A6BK04)
  glyoxylate + acetyl-CoA + H2O = (S)-malate + CoA + H(+) [RHEA:18181]
